Lipoprotein biosynthesis (signal peptide cleavage) in Lacimicrobium alkaliphilum

Class: Protein modification. Proteins placed by automatic annotation (unreviewed entries).

Other members. Genes: lspA (AT746_13530, A0A0U2RP91)
